Organism: Tepidimonas alkaliphilus. Proteins placed by automatic annotation (unreviewed entries).

Sub-pathway: FAD from FMN
Step 1 of 1: FAD synthase (EC 2.7.7.2); riboflavin kinase (EC 2.7.1.26). Genes: ribF (Talka_01909, A0A554W5N6)
  FMN + ATP + H(+) = FAD + diphosphate [RHEA:17237]
  riboflavin + ATP = FMN + ADP + H(+) [RHEA:14357]

Pathway: FAD biosynthesis (cofactor biosynthesis) in Tepidimonas alkaliphilus.
